Organism: Pedobacter duraquae. Proteins placed by automatic annotation (unreviewed entries).

Member: thymidylate synthase (EC 2.1.1.45). Genes: thyA (CLV32_1033, A0A4R6IQT9)
  dUMP + (6R)-5,10-methylene-5,6,7,8-tetrahydrofolate = 7,8-dihydrofolate + dTMP [RHEA:12104]

Pathway: dTTP biosynthesis (pyrimidine metabolism) in Pedobacter duraquae.
